# Cell cycle organisation > cell cycle control > cyclin-dependent regulation > cyclin activities > cyclin (CYCB)

Organism: Glycine max
Source: MapMan bin assignment (PLAZA 5.0)

Genes assigned to this bin (9):
- CYCB1;2 (G2/mitotic-specific cyclin S13-7)
- CYCB1;3 (mitotic cyclin b1-type)
- Glyma.03G123600
- LOC100779889 (G2/mitotic-specific cyclin-1)
- LOC100798068 (G2/mitotic-specific cyclin-1-like)
- LOC100801274 (G2/mitotic-specific cyclin S13-7)
- LOC100808850 (putative cyclin-B3-1)
- LOC100812029 (cyclin-B2-3-like)
- LOC100819848 (G2/mitotic-specific cyclin-2)

Identifier: 13.1.1.1.2
Parent bin: Cell cycle organisation > cell cycle control > cyclin-dependent regulation > cyclin activities
